A KEGG organism pathway
Organism: Dermatophagoides farinae (American house dust mite) (Eukaryotes > Animals > other Arthropods > Chelicerates)
Projected from a reference pathway through KEGG orthologs, so not all of it need apply to this organism.
Only part of this genome's gene assignments is listed here.

Interactions and regulation (reference wiring, genes placed by orthology)
* Ctu1 activates Ctu2.
* Nfs1 activates Uba4.
* Urm1 activates Uba4.
* Mocs2B binds Uba4 and 124494536 [MOCS2A].

Genes
* Mocs2B (124500311): molybdopterin synthase catalytic subunit-like [K03635; EC 2.8.1.12]
* Nfs1 (124493014): cysteine desulfurase, mitochondrial-like [K04487; EC 2.8.1.7]
* Uba4 (124492090): adenylyltransferase and sulfurtransferase MOCS3-like [K11996; EC 2.7.7.80, 2.8.1.11]
* Urm1 (124494909): ubiquitin related modifier 1 [K12161]
* Ctu1 (124493511): cytoplasmic tRNA 2-thiolation protein 1 [K14168; EC 2.7.7.-]
* Ctu2 (124491699): cytoplasmic tRNA 2-thiolation protein 2 [K14169]
* 124494536: molybdopterin synthase sulfur carrier subunit [K21232]

The pathway described above: Sulfur relay system - Dermatophagoides farinae (American house dust mite)
KEGG pathway dfr04122
Class: Genetic Information Processing > Folding, sorting and degradation

Ubiquitin and ubiquitin-like proteins (Ubls) are signalling messengers that control many cellular functions, such as cell proliferation, apoptosis, and DNA repair. It is suggested that Ub-protein modification evolved from prokaryotic sulfurtransfer systems. Molybdenum cofactor (Moco) and thiamin are sulfur-containing cofactors whose biosynthesis includes a key sulfur transfer step that uses unique sulfur carrier proteins, MoaD and ThiS. Ubiquitin, MoaD, and ThiS are all structurally related proteins whose C-termini are activated through adenylation by homologous E1-like enzymes. s2T biosynthesis may share similar chemistry with Moco and thiamin synthesis. In Saccharomyces cerevisiae, Urm1 and Uba4 function as part of a ubl protein conjugation system, though they have sequence homology to bacterial sulfur-transfer enzymes and the ability to function in sulfur transfer.
